Fe-Mo cofactor biosynthesis in Methanospirillum stamsii

Class: Cofactor biosynthesis. Proteins placed by automatic annotation (unreviewed entries).

Other members. Genes: nifE (DLD82_16830, A0A2V2N004), nifB (DLD82_07015, A0A2V2NH90)
